Organism: Musa acuminata
Source: MapMan bin assignment (PLAZA 5.0)

Genes assigned to this bin (1):
- Ma08_g21280

MapMan bin: Redox homeostasis > tocopherol biosynthesis > tocopherol cyclase (VTE1/TC)
Identifier: 10.6.5
Parent bin: Redox homeostasis > tocopherol biosynthesis
